Protein modification > phosphorylation > TKL protein kinase superfamily > protein kinase (CrlRLK1)
Miscanthus sinensis, MapMan bin assignment (PLAZA 5.0)

Identifier: 18.4.1.16
Parent bin: Protein modification > phosphorylation > TKL protein kinase superfamily

Genes assigned to this bin (21):
Misin18G210500 Misin12G018900 Misin14G076800 Misin01G394400 Misin04G038600 Misin02G061300 Misin16G099300 Misin18G008100 Misin02G385400 Misin16G074900 Misin17G068800 Misin02G496900 Misin17G116500 Misin12G238700 Misin06G073800 Misin11G225300 Misin01G503800 Misin02G343800 Misin12G202000 Misin19G197200 Misin11G215700
